L-serine biosynthesis in Methanotorris igneus Kol 5

Class: Amino-acid biosynthesis. Proteins placed by automatic annotation (unreviewed entries).

Sub-pathway: L-serine from 3-phospho-D-glycerate
Step 1 of 3: phosphoglycerate dehydrogenase (EC 1.1.1.95). Genes: Metig_0635 (F6BCH4)
  (2R)-3-phosphoglycerate + NAD(+) = 3-phosphooxypyruvate + NADH + H(+) [RHEA:12641]

Not placed at a step:
Other members. Genes: Metig_0339 (F6BAT1)
